# Protein translocation > nucleus > nucleocytoplasmic transport > nuclear pore complex (NPC) > central subcomplex > nucleoporin (NUP58)

Organism: Oryza brachyantha
Source: MapMan bin assignment (PLAZA 5.0)

Genes assigned to this bin (1):
- LOC102709307 (nuclear pore complex protein NUP58)

Identifier: 23.5.1.1.6.3
Parent bin: Protein translocation > nucleus > nucleocytoplasmic transport > nuclear pore complex (NPC) > central subcomplex
